# Phosphotransferase system (PTS) - Novosphingobium olei
KEGG pathway nol02060
Organism: Novosphingobium olei (Prokaryotes > Bacteria > Alphaproteobacteria > Novosphingobium)
The steps and any description are KEGG's general ones. This genome's genes are matched to them by orthology.
Only part of this genome's gene assignments is listed here.
Class: Environmental Information Processing > Membrane transport

Interactions and regulation (reference wiring, genes placed by orthology)
* Key: -> activation, -| inhibition, => induced expression, =| repressed expression, --- binding, -+- dissociation, ..> indirect effect, -/- lost interaction, ... state change.
* Nitrogen is linked to NSDW_34580 [ptsN] (relation type not given)

Genes
* NSDW_34580: PTS sugar transporter subunit IIA [K02806; EC 2.7.1.-]
* ptsP (NSDW_34510): phosphotransferase system, enzyme I, PtsP [K08484; EC 2.7.3.9]
